MapMan bin: Protein biosynthesis > organelle machinery > mitochondrial ribosome biogenesis > small ribosomal subunit proteome > component uS19m
Species: Beta vulgaris subsp. vulgaris
Database: MapMan bin assignment (MapMan store resource 534)
Identifier: 17.6.1.3.18
Parent bin: Protein biosynthesis > organelle machinery > mitochondrial ribosome biogenesis > small ribosomal subunit proteome

Genes assigned to this bin (1):
- bv8_193640_gopu
